L-lysine degradation via saccharopine pathway in Halospina denitrificans

Class: Amino-acid degradation. Proteins placed by automatic annotation (unreviewed entries).

Sub-pathway: glutaryl-CoA from L-lysine
Step 6 of 6: dihydrolipoyllysine-residue succinyltransferase (EC 2.3.1.61). Genes: DES49_1705 (A0A4R7JUR5)
  N(6)-[(R)-dihydrolipoyl]-L-lysyl-[protein] + succinyl-CoA = N(6)-[(R)-S(8)-succinyldihydrolipoyl]-L-lysyl-[protein] + CoA [RHEA:15213]
